Organism: Spirodela polyrhiza
Source: MapMan bin assignment (MapMan store resource 545)

Genes assigned to this bin (1):
- spipo8g0033400

MapMan bin: Coenzyme metabolism > phylloquinone biosynthesis > isochorismate synthase (ICS)
Identifier: 7.14.2
Parent bin: Coenzyme metabolism > phylloquinone biosynthesis
